# Sp3
Organism: Rattus norvegicus (translated from human by orthology)
Evidence: text mining, prediction, high-throughput screens or automatic expansion of pathway diagrams; not curated as such by hand
Identifier: A0A8I6A0B6

Text-mined or predicted regulation:
Sp3 induces transcription of Sp3 [ExTRI; PMID 12509426, 12837748, 12888570, 15118068, 15816857, 15857802, 16024108, 16452190, 16806531, 17511886, 18006846, 18342022, 20096088, 21604172, 7800480, 9632663]
Sp4 induces transcription of Sp3 [ARACNe-GTEx, ExTRI, ReMap, DoRothEA confidence C; PMID 15816857, 18006846, 21958735]
Myc (Myc proto-oncogene protein) represses transcription of Sp3 [TFactS, DoRothEA confidence D; PMID 11085504, 18342022]
A6JDX4 induces transcription of Sp3 [ExTRI; PMID 19389461]
A6JX14 induces transcription of Sp3 [ExTRI, ReMap, DoRothEA confidence D; PMID 18342022]
Jun (Transcription factor Jun) induces transcription of Sp3 [ExTRI, TFactS, DoRothEA confidence D; PMID 18342022]
Neurod1 (Neurogenic differentiation factor 1) induces transcription of Sp3 [ExTRI; PMID 15118068]
Spi1 induces transcription of Sp3 [ExTRI; PMID 24219545]
Tcf3 induces transcription of Sp3 [ExTRI; PMID 15118068]
Tfap2a induces transcription of Sp3 [ExTRI, ReMap, DoRothEA confidence D; PMID 16024108]
Zbtb10 induces transcription of Sp3 [ExTRI; PMID 18006846]
Transcription factors without a cited paper, each regulates transcription of Sp3: A0A8I5ZMQ8, Ets1 [ARACNe-GTEx, PAZAR, DoRothEA confidence D]; A6KIC0, Cebpd, Elk1, Etv1, Etv4, Foxp1, Foxp2, Hbp1, Klf1, Rara, Sox9, Tbp, Tfdp1, Tgif2, Zeb1, Zfx, Zhx2 [ReMap, DoRothEA confidence D]; E2f4, Foxa1, Gata2, Gata3, Hnf4a, Prdm14, Tfap2c, Tp53 [PAZAR, DoRothEA confidence D]; E2f6 [ENCODE-proximal]; Smad5 [ARACNe-GTEx, ReMap, DoRothEA confidence C]; Usf2 [RegNetwork, TRED, DoRothEA confidence D]; Zfp263 [HOCOMOCO, JASPAR, PAZAR, DoRothEA confidence C]